DNA replication in Streptococcus macacae NCTC 11558

Class: Genetic information processing. Proteins placed by automatic annotation (unreviewed entries).

Member: ribonucleoside-diphosphate reductase (EC 1.17.4.1). Genes: STRMA_1057 (G5JUR7), STRMA_1058 (G5JUR8)
  a 2'-deoxyribonucleoside 5'-diphosphate + [thioredoxin]-disulfide + H2O = a ribonucleoside 5'-diphosphate + [thioredoxin]-dithiol [RHEA:23252]
